Organism: Streptomyces griseoloalbus. Proteins placed by automatic annotation (unreviewed entries).

Sub-pathway: L-glutamate 5-semialdehyde from L-glutamate
Step 1 of 2: glutamate 5-kinase (EC 2.7.2.11). Genes: proB (FHS32_000421, A0A7W8F713)
  L-glutamate + ATP = L-glutamyl 5-phosphate + ADP [RHEA:14877]
Step 2 of 2: glutamate-5-semialdehyde dehydrogenase (EC 1.2.1.41). Genes: proA (FHS32_000423, A0A7W8BI10)
  L-glutamate 5-semialdehyde + phosphate + NADP(+) = L-glutamyl 5-phosphate + NADPH + H(+) [RHEA:19541]

Sub-pathway: L-proline from L-glutamate 5-semialdehyde
Step 1 of 1: pyrroline-5-carboxylate reductase (EC 1.5.1.2). Genes: proC (FHS32_006930, A0A7W8BUY9)
  L-proline + NADP(+) = (S)-1-pyrroline-5-carboxylate + NADPH + 2 H(+) [RHEA:14109]
  L-proline + NAD(+) = (S)-1-pyrroline-5-carboxylate + NADH + 2 H(+) [RHEA:14105]

Not placed at a step:
Other members. Genes: FHS32_002161 (A0A7W8BPU8)

Pathway: L-proline biosynthesis (amino-acid biosynthesis) in Streptomyces griseoloalbus.
